Pathway: Thiamine metabolism - Algimonas porphyrae
KEGG pathway apop00730
Organism: Algimonas porphyrae (Prokaryotes > Bacteria > Alphaproteobacteria > Algimonas)
Derived from the reference map by orthology, which does not show that the pathway is active here.
Only part of this genome's gene assignments is listed here.
Class: Metabolism > Metabolism of cofactors and vitamins

Thiamine biosynthesis, archaea, AIR (+ NAD+) => TMP/TPP (module M00896, partly present)
Step 1: Glycine + NAD+ => ADP-5-ethyl-4-methylthiazole-2-carboxylate. Reaction R12026.
Step 2: ADP-5-ethyl-4-methylthiazole-2-carboxylate => 2-(2-Carboxy-4-methylthiazol-5-yl)ethyl phosphate. Reaction R10711.
Step 3: New starting compound: Aminoimidazole ribotide => 4-Amino-2-methyl-5-(phosphooxymethyl)pyrimidine. Aminoimidazole ribotide + S-Adenosyl-L-methionine <=> 4-Amino-2-methyl-5-(phosphooxymethyl)pyrimidine + 5'-Deoxyadenosine + L-Methionine + Formate + CO (R03472, EC 4.1.99.17). Catalysed by phosphomethylpyrimidine synthase: thiC (AB6B39_06975).
Step 4: 4-Amino-2-methyl-5-(phosphooxymethyl)pyrimidine => 4-Amino-5-hydroxymethyl-2-methylpyrimidine diphosphate. ATP + 4-Amino-2-methyl-5-(phosphooxymethyl)pyrimidine <=> ADP + 4-Amino-5-hydroxymethyl-2-methylpyrimidine diphosphate (R04509, EC 2.7.4.7). Catalysed by hydroxymethylpyrimidine/phosphomethylpyrimidine kinase: thiD (AB6B39_10680).
Step 5: 4-Amino-5-hydroxymethyl-2-methylpyrimidine diphosphate + 2-(2-Carboxy-4-methylthiazol-5-yl)ethyl phosphate => Thiamin monophosphate. Reaction R10712.
Step 6: Thiamin monophosphate => Thiamin diphosphate. ATP + Thiamin monophosphate <=> ADP + Thiamin diphosphate (R00617, EC 2.7.4.16). Catalysed by thiamine-monophosphate kinase: thiL (AB6B39_09180).

Further reactions
- 4-Amino-5-hydroxymethyl-2-methylpyrimidine => 4-Amino-2-methyl-5-(phosphooxymethyl)pyrimidine. ATP + 4-Amino-5-hydroxymethyl-2-methylpyrimidine <=> ADP + 4-Amino-2-methyl-5-(phosphooxymethyl)pyrimidine (R03471, EC 2.7.1.49). Catalysed by hydroxymethylpyrimidine/phosphomethylpyrimidine kinase: thiD.
- D-Glyceraldehyde 3-phosphate + Pyruvate => 1-Deoxy-D-xylulose 5-phosphate. Pyruvate + D-Glyceraldehyde 3-phosphate <=> 1-Deoxy-D-xylulose 5-phosphate + CO2 (R05636, EC 2.2.1.7). Catalysed by 1-deoxy-D-xylulose-5-phosphate synthase: dxs (AB6B39_12330).
